# Biosynthesis of various plant secondary metabolites - Furfurilactobacillus rossiae
KEGG pathway lros00999
Organism: Furfurilactobacillus rossiae (Prokaryotes > Bacteria > Bacilli > Furfurilactobacillus)
Derived from the reference map by orthology, which does not show that the pathway is active here.
Only part of this genome's gene assignments is listed here.
Class: Metabolism > Biosynthesis of other secondary metabolites

Reactions:
* L-Methionine => S-Adenosyl-L-methionine. Orthophosphate + Diphosphate + S-Adenosyl-L-methionine <=> ATP + L-Methionine + H2O (R00177, EC 2.5.1.6). Catalysed by S-adenosylmethionine synthetase: LROSL1_0968.
* cis-beta-D-Glucosyl-2-hydroxycinnamate => cis-2-Hydroxycinnamate. cis-beta-D-Glucosyl-2-hydroxycinnamate + H2O <=> cis-2-Hydroxycinnamate + D-Glucose (R04998, EC 3.2.1.21). Catalysed by beta-glucosidase: LROSL1_1272.
